CoA synthesis in Lagierella massiliensis CSUR P2012
Subsystem of AGORA2 Lagierella massiliensis CSUR P2012, a genome-scale metabolic model of Lagierella massiliensis CSUR P2012, version 2.01. It holds 8 reactions and 4 genes.
Reactions are grouped by the subsystem they have in other AGORA2 strains.

1. acyl-carrier protein synthase, EC 2.7.8.7
   apoprotein + Coenzyme A => acyl carrier protein + proton + adenosine 3,5-bismonophosphate(4-)  (cytoplasm)

2. Pantothenate Kinase, EC 2.7.1.33
   ATP + (R)-Pantothenate => D-4-Phosphopantothenate + ADP + proton  (cytoplasm)
   Genes: BN2746_RS03400

3. Phosphopantothenate-Cysteine Ligase, EC 6.3.2.-, 6.3.2.5
   D-4-Phosphopantothenate + ATP + L-cysteine => N-((R)-4-Phosphopantothenoyl)-L-cysteine + AMP + proton + Diphosphate  (cytoplasm)
   Genes: BN2746_RS07120

4. Phosphopantothenoylcysteine Decarboxylase, EC 4.1.1.36
   N-((R)-4-Phosphopantothenoyl)-L-cysteine + proton => Carbon dioxide + Pantetheine 4-phosphate  (cytoplasm)
   Genes: BN2746_RS07120

5. Phosphopantetheine Adenylyltransferase (Ec 2.7.7.3)
   ATP + proton + Pantetheine 4-phosphate => Dephospho-CoA + Diphosphate  (cytoplasm)
   Genes: BN2746_RS07210

6. Dephospho Coenzyme A Kinase, EC 2.7.1.24
   ATP + Dephospho-CoA => ADP + Coenzyme A + proton  (cytoplasm)
   Genes: BN2746_RS01840

7. ATP:Pantothenate 4-Phosphotransferase, EC 2.7.1.33
   ATP + pantetheine <=> ADP + proton + Pantetheine 4-phosphate  (cytoplasm)
   Genes: BN2746_RS03400

8. (R)-4-Phosphopantothenate:L-Cysteine Ligase Ec:6.3.2.5
   D-4-Phosphopantothenate + CTP + L-cysteine => N-((R)-4-Phosphopantothenoyl)-L-cysteine + CMP + proton + Diphosphate  (cytoplasm)
   Genes: BN2746_RS07120